Betaine biosynthesis via choline pathway in Furnarius figulus

Class: Amine and polyamine biosynthesis. Proteins placed by automatic annotation (unreviewed entries).

Sub-pathway: betaine aldehyde from choline (cytochrome c reductase route)
Step 1 of 1: choline dehydrogenase (EC 1.1.99.1). Genes: Chdh (FURFIG_R00215, A0A7K5AHQ4)
  choline + A = betaine aldehyde + AH2 [RHEA:17433]
